One subsystem of EMBL GEMs Niastella yeongjuensis DSM 17621, a genome-scale metabolic model of Niastella yeongjuensis DSM 17621: 23 reactions and 21 genes.
The model file names no subsystems; reactions are grouped by the subsystem or pathway that their identifiers have in BiGG, VMH, KEGG or MetaCyc, so a group may be only a fragment of its pathway.

1. Acetylornithine deacetylase, EC 3.5.1.16
   N2-Acetyl-L-ornithine + H2O => Acetate + Ornithine  (cytosol)
   Genes: WP_081201081.1

2. Ornithine carbamoyltransferase, EC 2.1.3.3
   Carbamoyl phosphate + Ornithine <=> L-Citrulline + H+ + Phosphate  (cytosol)
   Genes: WP_081201083.1

3. Argininosuccinate synthase, EC 6.3.4.5
   L-Aspartate + ATP + L-Citrulline => AMP + N(omega)-(L-Arginino)succinate + H+ + Diphosphate  (cytosol)
   Genes: WP_081201080.1 or WP_081201086.1

4. Argininosuccinate lyase, EC 4.3.2.1
   N(omega)-(L-Arginino)succinate <=> L-Arginine + Fumarate  (cytosol)
   Genes: WP_081201080.1

5. Arginine decarboxylase, EC 4.1.1.19
   L-Arginine + H+ => Agmatine + CO2  (cytosol)
   Genes: WP_081204011.1

6. Agmatinase, EC 3.5.3.11
   Agmatine + H2O => Putrescine + Urea  (cytosol)
   Genes: WP_081198067.1

7. Putrescine Transaminase, EC 2.6.1.82
   2-Oxoglutarate + Putrescine => 4-Aminobutanal + L-Glutamate  (cytosol)
   Genes: WP_081201101.1

8. Aminobutyraldehyde dehydrogenase, EC 1.2.1.3
   4-Aminobutanal + H2O + NAD+ => 4-Aminobutanoate + 2 H+ + NADH  (cytosol)
   Genes: WP_090519289.1

9. N-acetylglutamate synthase, EC 2.3.1.1
   Acetyl-CoA + L-Glutamate => N-Acetyl-L-glutamate + CoA + H+  (cytosol)
   Genes: WP_081197780.1

10. Acetylglutamate kinase, EC 2.7.2.8
   N-Acetyl-L-glutamate + ATP => N-Acetyl-L-glutamyl 5-phosphate + ADP  (cytosol)
   Genes: WP_081201082.1

11. N-acetyl-g-glutamyl-phosphate reductase, EC 1.2.1.38
   N-Acetyl-L-glutamate 5-semialdehyde + NADP+ + Phosphate <=> N-Acetyl-L-glutamyl 5-phosphate + H+ + NADPH  (cytosol)
   Genes: WP_081201085.1

12. Acetylornithine transaminase, EC 2.6.1.11
   N2-Acetyl-L-ornithine + 2-Oxoglutarate <=> N-Acetyl-L-glutamate 5-semialdehyde + L-Glutamate  (cytosol)
   Genes: WP_081201084.1 or WP_081201101.1

13. N-acetylornithine deacetylase
   N-Acetyl-L-glutamate 5-semialdehyde + H2O => Acetate + L-Glutamate 5-semialdehyde  (cytosol)
   Genes: WP_081201081.1

14. L-glutamate 5-semialdehyde dehydratase (spontaneous)
   L-Glutamate 5-semialdehyde => 1-Pyrroline-5-carboxylate + H+ + H2O  (cytosol)
   Genes: none (spontaneous)

15. 1-pyrroline-5-carboxylate dehydrogenase, EC 1.5.1.12
   1-Pyrroline-5-carboxylate + 2 H2O + NAD+ => L-Glutamate + H+ + NADH  (cytosol)
   Genes: WP_081204376.1

16. Glutamate 5-kinase, EC 2.7.2.11
   ATP + L-Glutamate => ADP + L-Glutamate 5-phosphate  (cytosol)
   Genes: WP_081200756.1

17. Glutamate-5-semialdehyde dehydrogenase, EC 1.2.1.41
   L-Glutamate 5-phosphate + H+ + NADPH => L-Glutamate 5-semialdehyde + NADP+ + Phosphate  (cytosol)
   Genes: WP_081200757.1

18. Pyrroline-5-carboxylate reductase, EC 1.5.1.2
   1-Pyrroline-5-carboxylate + 2 H+ + NADPH => NADP+ + L-Proline  (cytosol)
   Genes: WP_081198327.1

19. Pyrroline-5-carboxylate reductase(nadh), EC 1.5.99.8
   1-Pyrroline-5-carboxylate + 2 H+ + NADH => NAD+ + L-Proline  (cytosol)
   Genes: WP_081198327.1

20. Ornithine transaminase, EC 2.6.1.13
   2-Oxoglutarate + Ornithine => L-Glutamate + L-Glutamate 5-semialdehyde  (cytosol)
   Genes: WP_081201084.1 or WP_081201101.1

21. Carbamoyl-phosphate synthase (glutamine-hydrolysing), EC 6.3.5.5
   2 ATP + L-Glutamine + H2O + Bicarbonate => 2 ADP + Carbamoyl phosphate + L-Glutamate + 2 H+ + Phosphate  (cytosol)
   Genes: WP_081201010.1 or WP_081203533.1 or (WP_081201010.1 and WP_081203533.1)

22. Gamma-hydroxybutyrate dehydrogenase (NADH), EC 1.1.1.61
   H+ + NADH + Succinic semialdehyde <=> Gamma-hydroxybutyrate + NAD+  (cytosol)
   Genes: WP_081198630.1

23. Succinate-semialdehyde dehydrogenase (NADP), EC 1.2.1.79
   H2O + NADP+ + Succinic semialdehyde => 2 H+ + NADPH + Succinate  (cytosol)
   Genes: WP_081197814.1 or WP_081202767.1

Subsystem: Arginine and proline metabolism